Organism: Arabidopsis thaliana
Source: MapMan bin assignment (Mercator4 X4, Ensembl Plants 39)

Genes assigned to this bin (1):
- GC2 (golgin Putative 2)

MapMan bin: Vesicle trafficking > target membrane tethering > Golgi membrane tethering factors > GC2-type golgin
Identifier: 22.7.8.4
Parent bin: Vesicle trafficking > target membrane tethering > Golgi membrane tethering factors
